Pathway: Valine, leucine and isoleucine biosynthesis - Aerococcus christensenii
KEGG pathway acg00290
Organism: Aerococcus christensenii (Prokaryotes > Bacteria > Bacilli > Aerococcus)
Derived from the reference map by orthology, which does not show that the pathway is active here.
Class: Metabolism > Amino acid metabolism

[Reactions]
* 3-Methyl-2-oxobutanoic acid => L-Valine. L-Valine + 2-Oxoglutarate <=> 3-Methyl-2-oxobutanoic acid + L-Glutamate (R01214, EC 2.6.1.42). Catalysed by branched-chain amino acid aminotransferase: AWM71_02415.
* (S)-3-Methyl-2-oxopentanoic acid => L-Isoleucine. L-Isoleucine + 2-Oxoglutarate <=> (S)-3-Methyl-2-oxopentanoic acid + L-Glutamate (R02199, EC 2.6.1.42). Catalysed by branched-chain amino acid aminotransferase: AWM71_02415.
* L-Leucine <=> 4-Methyl-2-oxopentanoate. L-Leucine + 2-Oxoglutarate <=> 4-Methyl-2-oxopentanoate + L-Glutamate (R01090, EC 2.6.1.42). Catalysed by branched-chain amino acid aminotransferase: AWM71_02415.
